Pathway: Galactose metabolism - Candidatus Ishikawaella capsulata
KEGG pathway icp00052
Organism: Candidatus Ishikawaella capsulata (Prokaryotes > Bacteria > Enterobacteria > Ishikawella)
Derived from the reference map by orthology, which does not show that the pathway is active here.
Class: Metabolism > Carbohydrate metabolism

[Reactions]
  D-Tagatose 6-phosphate <=> D-Tagatose 1,6-bisphosphate. D-Tagatose 6-phosphate + ATP <=> D-Tagatose 1,6-bisphosphate + ADP (R03236, EC 2.7.1.11). Catalysed by 6-phosphofructokinase 1: pfkA (ICMP_645).
  D-Tagatose 6-phosphate <=> D-Tagatose 1,6-bisphosphate. CTP + D-Tagatose 6-phosphate <=> CDP + D-Tagatose 1,6-bisphosphate (R03237, EC 2.7.1.11). Catalysed by 6-phosphofructokinase 1: pfkA.
  D-Tagatose 6-phosphate <=> D-Tagatose 1,6-bisphosphate. UTP + D-Tagatose 6-phosphate <=> UDP + D-Tagatose 1,6-bisphosphate (R03238, EC 2.7.1.11). Catalysed by 6-phosphofructokinase 1: pfkA.
  D-Tagatose 6-phosphate <=> D-Tagatose 1,6-bisphosphate. ITP + D-Tagatose 6-phosphate <=> IDP + D-Tagatose 1,6-bisphosphate (R03239, EC 2.7.1.11). Catalysed by 6-phosphofructokinase 1: pfkA.
  alpha-D-Glucose <=> alpha-D-Glucose 6-phosphate. ATP + alpha-D-Glucose <=> ADP + alpha-D-Glucose 6-phosphate (R01786, EC 2.7.1.2). Catalysed by glucokinase: glk (ICMP_105).
